Organism: Setaria viridis
Source: MapMan bin assignment (PLAZA 5.0)

Isochorismate synthase (1):
- LOC117843309 (isochorismate synthase 2, chloroplastic)

MapMan bin: Phytohormone action > salicylic acid > biosynthesis
Identifier: 11.8.1
Parent bin: Phytohormone action > salicylic acid
Child terms with annotated genes: Phytohormone action > salicylic acid > biosynthesis > isochorismate synthase (1)
